A KEGG organism pathway
Organism: Candidatus Planktophila vernalis (Prokaryotes > Bacteria > Actinomycetota > Planktophila)
Genes are placed on KEGG's reference pathway by orthology. The organism may not use every step.

[Reactions]
* Glutathione => Cys-Gly + L-Glutamate. Glutathione + H2O <=> Cys-Gly + L-Glutamate (R00494, EC 3.4.19.13). Catalysed by gamma-glutamyltranspeptidase / glutathione hydrolase: A7sIIA15_01780.
* Cys-Gly => Glycine + L-Cysteine. Cys-Gly + H2O <=> L-Cysteine + Glycine (R00899, EC 3.4.11.1, 3.4.11.2). Catalysed by leucyl aminopeptidase: A7sIIA15_03105, A7sIIA15_05625; aminopeptidase N: A7sIIA15_05235.
* Glutathione + L-Amino acid => (5-L-Glutamyl)-L-amino acid + Cys-Gly. Glutathione + L-Amino acid <=> Cys-Gly + (5-L-Glutamyl)-L-amino acid (R01262, EC 2.3.2.2). Catalysed by gamma-glutamyltranspeptidase / glutathione hydrolase: A7sIIA15_01780.
* R-S-Glutathione => R-S-Cysteinylglycine + L-Glutamate. R-S-Glutathione + H2O <=> R-S-Cysteinylglycine + L-Glutamate (R03916, EC 2.3.2.2). Catalysed by gamma-glutamyltranspeptidase / glutathione hydrolase: A7sIIA15_01780.
* R-S-Cysteinylglycine => S-Substituted L-cysteine + Glycine. R-S-Cysteinylglycine + H2O <=> S-Substituted L-cysteine + Glycine (R04951, EC 3.4.11.1, 3.4.11.2). Catalysed by leucyl aminopeptidase: A7sIIA15_03105, A7sIIA15_05625; aminopeptidase N: A7sIIA15_05235.
* NADP+ => NADPH. Isocitrate + NADP+ <=> 2-Oxoglutarate + CO2 + NADPH + H+ (R00267, EC 1.1.1.42). Catalysed by isocitrate dehydrogenase: A7sIIA15_05815.

The pathway described above: Glutathione metabolism - Candidatus Planktophila vernalis
KEGG pathway pvn00480
Class: Metabolism > Metabolism of other amino acids
